Peptidoglycan biosynthesis in Pelosinus fermentans B4

Class: Cell wall biogenesis. Proteins placed by automatic annotation (unreviewed entries).

Member: D-alanine--D-alanine ligase (EC 6.3.2.4). Genes: ddl (FB4_3621, I9AZ20), ddl (FB4_0098, I9B413)
  2 D-alanine + ATP = D-alanyl-D-alanine + ADP + phosphate + H(+) [RHEA:11224]
Member: UDP-N-acetylmuramate dehydrogenase (EC 1.3.1.98). Genes: murB (FB4_4004, I9LCA5)
  UDP-N-acetyl-alpha-D-muramate + NADP(+) = UDP-N-acetyl-3-O-(1-carboxyvinyl)-alpha-D-glucosamine + NADPH + H(+) [RHEA:12248]
Member: glutamate racemase (EC 5.1.1.3). Genes: murI (FB4_2047, I8RNY9), murI (FB4_2556, I9LHX4)
  L-glutamate = D-glutamate [RHEA:12813]
Member: UDP-N-acetylmuramoyl-L-alanine--D-glutamate ligase (EC 6.3.2.9). Genes: murD (FB4_3626, I9AZ26)
  UDP-N-acetyl-alpha-D-muramoyl-L-alanine + D-glutamate + ATP = UDP-N-acetyl-alpha-D-muramoyl-L-alanyl-D-glutamate + ADP + phosphate + H(+) [RHEA:16429]
Member: UDP-N-acetylglucosamine 1-carboxyvinyltransferase (EC 2.5.1.7). Genes: murA (FB4_3622, I8RF84), murA (FB4_1640, I9L6T5)
  phosphoenolpyruvate + UDP-N-acetyl-alpha-D-glucosamine = UDP-N-acetyl-3-O-(1-carboxyvinyl)-alpha-D-glucosamine + phosphate [RHEA:18681]
Member: UDP-N-acetylmuramate--L-alanine ligase (EC 6.3.2.8). Genes: murC (FB4_3623, I9LCI2)
  UDP-N-acetyl-alpha-D-muramate + L-alanine + ATP = UDP-N-acetyl-alpha-D-muramoyl-L-alanine + ADP + phosphate + H(+) [RHEA:23372]
Member: UDP-N-acetylmuramoyl-L-alanyl-D-glutamate--2,6-diaminopimelate ligase (EC 6.3.2.13). Genes: murE (FB4_3629, I8RJ41)
  UDP-N-acetyl-alpha-D-muramoyl-L-alanyl-D-glutamate + meso-2,6-diaminopimelate + ATP = UDP-N-acetyl-alpha-D-muramoyl-L-alanyl-gamma-D-glutamyl-meso-2,6-diaminopimelate + ADP + phosphate + H(+) [RHEA:23676]
Member: peptidoglycan glycosyltransferase (EC 2.4.99.28). Genes: rodA (FB4_4384, I8RCY3)
  [GlcNAc-(1->4)-Mur2Ac(oyl-L-Ala-gamma-D-Glu-L-Lys-D-Ala-D-Ala)](n)-di-trans,octa-cis-undecaprenyl diphosphate + beta-D-GlcNAc-(1->4)-Mur2Ac(oyl-L-Ala-gamma-D-Glu-L-Lys-D-Ala-D-Ala)-di-trans,octa-cis-undecaprenyl diphosphate = [GlcNAc-(1->4)-Mur2Ac(oyl-L-Ala-gamma-D-Glu-L-Lys-D-Ala-D-Ala)](n+1)-di-trans,octa-cis-undecaprenyl diphosphate + di-trans,octa-cis-undecaprenyl diphosphate + H(+) [RHEA:23708]
Member: UDP-N-acetylmuramoyl-tripeptide--D-alanyl-D-alanine ligase (EC 6.3.2.10). Genes: murF (FB4_3628, I9LCI7)
  D-alanyl-D-alanine + UDP-N-acetyl-alpha-D-muramoyl-L-alanyl-gamma-D-glutamyl-meso-2,6-diaminopimelate + ATP = UDP-N-acetyl-alpha-D-muramoyl-L-alanyl-gamma-D-glutamyl-meso-2,6-diaminopimeloyl-D-alanyl-D-alanine + ADP + phosphate + H(+) [RHEA:28374]
Member: phospho-N-acetylmuramoyl-pentapeptide-transferase (EC 2.7.8.13). Genes: mraY (FB4_3627, I8RF87)
  UDP-N-acetyl-alpha-D-muramoyl-L-alanyl-gamma-D-glutamyl-meso-2,6-diaminopimeloyl-D-alanyl-D-alanine + di-trans,octa-cis-undecaprenyl phosphate = di-trans,octa-cis-undecaprenyl diphospho-N-acetyl-alpha-D-muramoyl-L-alanyl-D-glutamyl-meso-2,6-diaminopimeloyl-D-alanyl-D-alanine + UMP [RHEA:28386]
Member: undecaprenyldiphospho-muramoylpentapeptide beta-N-acetylglucosaminyltransferase (EC 2.4.1.227). Genes: murG (FB4_3624, I8RJ37)
  di-trans,octa-cis-undecaprenyl diphospho-N-acetyl-alpha-D-muramoyl-L-alanyl-D-glutamyl-meso-2,6-diaminopimeloyl-D-alanyl-D-alanine + UDP-N-acetyl-alpha-D-glucosamine = di-trans,octa-cis-undecaprenyl diphospho-[N-acetyl-alpha-D-glucosaminyl-(1->4)]-N-acetyl-alpha-D-muramoyl-L-alanyl-D-glutamyl-meso-2,6-diaminopimeloyl-D-alanyl-D-alanine + UDP + H(+) [RHEA:31227]
Other members. Genes: FB4_1479 (I8RE54), FB4_1504 (I8RE78), FB4_3961 (I8RET4), FB4_3297 (I8RFY2), FB4_0463 (I8RGY9), FB4_4171 (I9AX11), FB4_3276 (I9AZZ2), FB4_0462 (I9B1C9), FB4_1580 (I9L6N3), FB4_4085 (I9LAM2), FB4_4245 (I9LB01), FB4_3909 (I9LC24), FB4_0386 (I9LEU4)
